(S)-3-hydroxy-3-methylglutaryl-CoA degradation in Aspergillus clavatus NRRL 1

Class: Metabolic intermediate metabolism. Proteins placed by automatic annotation (unreviewed entries).

Sub-pathway: acetoacetate from (S)-3-hydroxy-3-methylglutaryl-CoA
Step 1 of 1: hydroxymethylglutaryl-CoA lyase (EC 4.1.3.4). Genes: ACLA_071350 (A1C6T1), ACLA_065820 (A1CG68)
  (3S)-3-hydroxy-3-methylglutaryl-CoA = acetoacetate + acetyl-CoA [RHEA:24404]
